Organism: Cruoricaptor ignavus M1214, genome GCF_014961145.1 (Bacteroidota); 2 of 18 orthologous groups of one pathway present.

- VirB4, Type IV secretion system ATPase VirB4 (COG3451): IMZ16_RS09725 (WP_193439873.1, 1022 aa)
- VirD4, Type IV secretion/DNA transfer system ATPase VirD4/TraG/TraD (COG3505): IMZ16_RS04020 (WP_193440593.1, 658 aa), IMZ16_RS09780 (WP_193439882.1, 664 aa)
Not found in this genome: VirB1 (COG6031), VirB2 (COG3838), VirB3 (COG3702), VirB5 (COG6032), VirB6 (COG3704), VirB7 (COG6033), VirB8 (COG3736), VirB9 (COG3504), VirB10 (COG2948), VirB11 (COG0630), VirD2 (COG3843), VirJ (COG3946), TraF (COG4959), TrbD (COG5268), TrbF (COG3701), TrbL (COG3846)

Pathway or system: Type IV secretion system.
